Organism: Roseimaritima ulvae. Proteins placed by automatic annotation (unreviewed entries).

Member: glucose-1-phosphate adenylyltransferase (EC 2.7.7.27). Genes: glgC_2 (UC8_57430, A0A5B9R9K1)
  alpha-D-glucose 1-phosphate + ATP + H(+) = ADP-alpha-D-glucose + diphosphate [RHEA:12120]
Member: starch synthase (EC 2.4.1.21). Genes: glgA_1 (UC8_07790, A0A5B9QXZ1)
  [(1->4)-alpha-D-glucosyl](n) + ADP-alpha-D-glucose = [(1->4)-alpha-D-glucosyl](n+1) + ADP + H(+) [RHEA:18189]
Other members. Genes: glgB_1 (UC8_30930, A0A5B9QUJ3), glgC_1 (UC8_09840, A0A5B9QYK3)

Pathway: glycogen biosynthesis (glycan biosynthesis) in Roseimaritima ulvae.
